SPL8 targets
Arabis alpina, PlantRegMap

Transcription factor gene: AALP_AA1G013600
Method: promoter scan with the factor's binding motif, no further support

Genes with the motif in their promoter (173):
AALP_AA2G057900, AALP_AA2G147900, AALP_AA8G274200, AALP_AA5G237300, AALP_AA1G288400, AALP_AA4G179100, AALP_AAs66747U000900, AALP_AA4G264600, AALP_AA5G282400, AALP_AA8G116600, AALP_AA1G005100, AALP_AA1G075300, AALP_AA4G031400, AALP_AA8G119300, AALP_AA8G257900, AALP_AA5G045600, AALP_AA6G250600, AALP_AAs64007U000700, AALP_AA6G291300, AALP_AA5G244500, AALP_AA3G007300, AALP_AA4G173900, AALP_AA1G063400, AALP_AA1G071000, AALP_AA4G144300,
AALP_AA1G003700, AALP_AA6G082300, AALP_AA6G047200, AALP_AA8G076300, AALP_AAs56493U000100, AALP_AA7G102500, AALP_AA3G164600, AALP_AA5G217100, AALP_AA8G154700, AALP_AA4G194700, AALP_AA1G168600, AALP_AA4G218100, AALP_AAs63393U000100, AALP_AA4G233700, AALP_AA1G085100, AALP_AA4G128700, AALP_AAs61551U000100, AALP_AAs68725U000200, AALP_AA1G284900, AALP_AA5G228700, AALP_AA7G142300, AALP_AA3G007400, AALP_AA5G056800, AALP_AA7G042200, AALP_AA8G285500,
AALP_AA4G190000, AALP_AA6G137900, AALP_AA4G187000, AALP_AA1G085000, AALP_AA6G058200, AALP_AA4G044400, CYN, AALP_AA6G076600, AALP_AA5G009700, AALP_AA5G050100, AALP_AA5G249200, AALP_AA5G135700, AALP_AAs74022U000100, AALP_AA4G127900, AALP_AA3G314400, AALP_AA8G215300, AALP_AA8G295300, AALP_AA1G033300, AALP_AAs66918U000300, AALP_AA5G017900, AALP_AA3G306700, AALP_AA8G244200, AALP_AA5G232200, AALP_AA5G277400, AALP_AA8G193900,
AALP_AA2G148000, AALP_AA4G222300, AALP_AA8G329000, AALP_AAs50430U000100, AALP_AA6G082400, AALP_AA8G309000, AALP_AA5G166600, AALP_AAs66918U001000, AALP_AA7G260300, AALP_AA8G468900, AALP_AAs69480U000100, AALP_AA1G340800, AALP_AA1G111700, AALP_AA8G462700, AALP_AA7G177400, AALP_AA8G316300, AALP_AA5G172900, AALP_AA8G440500, AALP_AA3G089100, AALP_AA5G181500, AALP_AA3G322900, AALP_AA6G134300, AALP_AA6G160600, AALP_AA2G092300, AALP_AA1G021600,
AALP_AA1G255100, AALP_AA6G260100, AALP_AA8G239000, AALP_AA1G023500, AALP_AA3G176200, AALP_AA1G284600, AALP_AAs61405U000100, AALP_AA7G212800, AALP_AA7G257900, AALP_AA6G012800, AALP_AA6G252100, AALP_AAs39768U000100, AALP_AA5G163000, AALP_AA8G403300, AALP_AA8G230900, AALP_AA7G016000, AALP_AA5G135300, AALP_AA3G268900, AALP_AAs51970U000100, AALP_AA4G069600, AALP_AA1G096500, AALP_AA7G086900, AALP_AA2G098300, AALP_AA7G098300, AALP_AA6G018900,
AALP_AA4G241200, AALP_AA1G120800, AALP_AA2G044500, AALP_AA6G294200, AALP_AA7G015600, AALP_AA7G039600, AALP_AA1G207300, AALP_AA8G447900, AALP_AA3G020600, AALP_AA8G015100, AALP_AA5G093800, AALP_AA4G090600, AALP_AAs39140U001100, AALP_AA6G194400, AALP_AA5G103000, AALP_AA8G156500, AALP_AA8G047000, AALP_AA7G222200, AALP_AA8G425600, AALP_AA8G063400, AALP_AA1G038800, AALP_AA1G165900, AALP_AA7G112600, AALP_AA2G074000, AALP_AA8G285400,
AALP_AAs62651U000100, AALP_AA8G272200, AALP_AA7G070900, AALP_AA1G294800, AALP_AA6G217800, AALP_AAs48801U000100, AALP_AA7G014500, AALP_AA8G169100, AALP_AA4G182500, AALP_AA8G334800, AALP_AA4G149500, AALP_AAs65178U000200, AALP_AA6G091700, AALP_AA2G253400, AALP_AA4G072200, AALP_AA8G353400, AALP_AA6G358200, AALP_AA2G132400, AALP_AA7G023500, AALP_AA8G507000, AALP_AA3G295800, AALP_AA5G214900, AALP_AA6G143300
